A KEGG organism pathway
Organism: Geotalea daltonii (Prokaryotes > Bacteria > Thermodesulfobacteriota > Geotalea)
Projected from a reference pathway through KEGG orthologs, so not all of it need apply to this organism.

## Reactions
* L-Selenocysteine => L-Alanine + Hydrogen selenide. L-Selenocysteine + Reduced acceptor <=> Hydrogen selenide + L-Alanine + Acceptor (R03599, EC 4.4.1.16). Catalysed by cysteine desulfurase / selenocysteine lyase: Geob_2934.
* Hydrogen selenide => Selenophosphoric acid. ATP + Hydrogen selenide + H2O <=> AMP + Selenophosphoric acid + Orthophosphate (R03595, EC 2.7.9.3). Catalysed by selenide, water dikinase: selD-1 (Geob_1420), selD-2 (Geob_2508).
* L-Seryl-tRNA(Sec) + Selenophosphoric acid => L-Selenocysteinyl-tRNA(Sec). L-Seryl-tRNA(Sec) + Selenophosphoric acid <=> L-Selenocysteinyl-tRNA(Sec) + Orthophosphate (R08219, EC 2.9.1.1). Catalysed by L-seryl-tRNA(Ser) seleniumtransferase: selA (Geob_0561).
* Selenate => Adenylyl selenate. ATP + Selenate <=> Diphosphate + Adenylyl selenate (R04929, EC 2.7.7.4). Catalysed by bifunctional enzyme CysN/CysC: cysN-2 (Geob_1441); sulfate adenylyltransferase subunit 1: cysN-1 (Geob_0806); sulfate adenylyltransferase subunit 2: cysD-1 (Geob_0805), cysD-2 (Geob_1439).
* L-Selenocysteine => L-Selenocystathionine. O-Phosphorylhomoserine + L-Selenocysteine <=> L-Selenocystathionine + Orthophosphate (R04944, EC 2.5.1.48). Catalysed by cystathionine gamma-synthase: metC-1 (Geob_1413).
* L-Selenocystathionine => Selenohomocysteine. L-Selenocystathionine + H2O <=> Selenohomocysteine + Ammonia + Pyruvate (R04941, EC 4.4.1.13). Catalysed by cysteine-S-conjugate beta-lyase: metC-2 (Geob_1414); cysteine-S-conjugate beta-lyase: Geob_2506.
* Selenohomocysteine => L-Selenomethionine. Selenohomocysteine + 5-Methyltetrahydropteroyltri-L-glutamate <=> L-Selenomethionine + Tetrahydropteroyltri-L-glutamate (R09365, EC 2.1.1.13). Catalysed by 5-methyltetrahydrofolate--homocysteine methyltransferase: metH (Geob_1365); methionine synthase / methylenetetrahydrofolate reductase (NADH): metF-2 (Geob_0913).
* L-Selenomethionine => Selenomethionyl-tRNA(Met). ATP + L-Selenomethionine + tRNA(Met) <=> AMP + Diphosphate + Selenomethionyl-tRNA(Met) (R04773, EC 6.1.1.10). Catalysed by methionyl-tRNA synthetase: metG (Geob_2149).
* L-Selenocysteine => L-Selenocystathionine. O-Succinyl-L-homoserine + L-Selenocysteine <=> L-Selenocystathionine + Succinate (R04946, EC 2.5.1.48). Catalysed by cystathionine gamma-synthase: metC-1.
* Selenite => Hydrogen selenide. Hydrogen selenide + 3 NADP+ + 3 H2O <=> Selenite + 3 NADPH + 5 H+ (R03596, EC 1.8.1.9). Catalysed by thioredoxin reductase (NADPH): trxB (Geob_0706).
* Methylselenic acid => Methaneselenol. 2 NADPH + 2 H+ + Methylselenic acid <=> 2 NADP+ + 2 H2O + Methaneselenol (R09372, EC 1.8.1.9). Catalysed by thioredoxin reductase (NADPH): trxB.

Name of this pathway: Selenocompound metabolism - Geotalea daltonii
KEGG pathway geo00450
Class: Metabolism > Metabolism of other amino acids
